One subsystem of EMBL GEMs Kineosphaera limosa NBRC 100340, a genome-scale metabolic model of Kineosphaera limosa NBRC 100340: 82 reactions and 54 genes.
The model file names no subsystems; reactions are grouped by the subsystem or pathway that their identifiers have in BiGG, VMH, KEGG or MetaCyc, so a group may be only a fragment of its pathway.

reaction | equation | compartment | EC | gene rule | PMID
Adenosine deaminase | Adenosine + H+ + H2O => Inosine + Ammonium | cytosol | 3.5.4.4 | WP_040561757.1 | -
Inosine hydrolase | H2O + Inosine => Hypoxanthine + D-Ribose | cytosol | 3.2.2.8 | WP_006593744.1 | -
Hypoxanthine dehydrogenase | H2O + Hypoxanthine + NAD+ => H+ + NADH + Xanthine | cytosol | 1.17.1.4 | WP_006591222.1 or WP_006594081.1 or (WP_006594164.1 and WP_006594165.1) | -
Purine-nucleoside phosphorylase (Xanthosine) | Phosphate + Xanthosine <=> Alpha-D-Ribose 1-phosphate + Xanthine | cytosol | 2.4.2.1 | WP_006592462.1 | -
Purine-nucleoside phosphorylase (Adenosine) | Adenosine + Phosphate <=> Adenine + Alpha-D-Ribose 1-phosphate | cytosol | 2.4.2.1 | WP_006592462.1 | -
Adenine phosphoribosyltransferase | Adenine + 5-Phospho-alpha-D-ribose 1-diphosphate => AMP + Diphosphate | cytosol | 2.4.2.8 | WP_006591347.1 | -
Purine-nucleoside phosphorylase (Deoxyadenosine) | Deoxyadenosine + Phosphate <=> 2-Deoxy-D-ribose 1-phosphate + Adenine | cytosol | 2.4.2.1 | WP_006592462.1 | -
Purine-nucleoside phosphorylase (Deoxyguanosine) | Deoxyguanosine + Phosphate <=> 2-Deoxy-D-ribose 1-phosphate + Guanine | cytosol | 2.4.2.4 | WP_006592462.1 | -
Purine-nucleoside phosphorylase (Deoxyinosine) | Deoxyinosine + Phosphate <=> 2-Deoxy-D-ribose 1-phosphate + Hypoxanthine | cytosol | 2.4.2.4 | WP_006592462.1 | -
Hypoxanthine phosphoribosyltransferase (Hypoxanthine) | Hypoxanthine + 5-Phospho-alpha-D-ribose 1-diphosphate => IMP + Diphosphate | cytosol | 2.4.2.8 | WP_006594517.1 | -
Purine-nucleoside phosphorylase (Inosine) | Inosine + Phosphate <=> Hypoxanthine + Alpha-D-Ribose 1-phosphate | cytosol | 2.4.2.15 | WP_006592462.1 | -
Purine-nucleoside phosphorylase (Guanosine) | Guanosine + Phosphate <=> Guanine + Alpha-D-Ribose 1-phosphate | cytosol | 2.4.2.15 | WP_006592462.1 | -
Guanine deaminase | Guanine + H+ + H2O => Ammonium + Xanthine | cytosol | 3.5.4.3 | WP_006592263.1 or WP_006594162.1 | -
Xanthine dehydrogenase | H2O + NAD+ + Xanthine => H+ + NADH + Urate | cytosol | 1.17.1.4 | WP_006591222.1 or WP_006594081.1 or (WP_006594164.1 and WP_006594165.1) | -
Guanine phosphoribosyltransferase | Guanine + 5-Phospho-alpha-D-ribose 1-diphosphate => GMP + Diphosphate | cytosol | 2.4.2.8 | WP_006591347.1 | -
Guanylate kinase (GMP:ATP) | ATP + GMP <=> ADP + GDP | cytosol | 2.7.4.8 | WP_083876108.1 | -
Adenylate kinase | AMP + ATP <=> 2 ADP | cytosol | 2.7.4.3 | WP_006592633.1 | -
Adentylate kinase (GTP) | AMP + GTP <=> ADP + GDP | cytosol | 2.7.4.4 | WP_006592633.1 | -
Adenylate cyclase | ATP => CAMP + Diphosphate | cytosol | 4.6.1.1 | WP_006590716.1 or WP_006592724.1 or WP_006594733.1 | -
3',5'-cyclic-nucleotide phosphodiesterase | CAMP + H2O => AMP + H+ | cytosol | 3.1.4.53 | WP_085956016.1 | -
Adenosine kinase | Adenosine + ATP => ADP + AMP + H+ | cytosol | 2.7.1.74 | WP_006593448.1 | -
ADPribose diphosphatase | ADPribose + H2O => AMP + 2 H+ + Alpha-D-Ribose 5-phosphate | cytosol | 3.6.1.13 | WP_006592575.1 or WP_006592903.1 or WP_051988687.1 or WP_083875935.1 | -
Ap4A synthetase | 2 ATP + H+ => P1,P4-Bis(5'-adenosyl) tetraphosphate + Diphosphate | cytosol | 2.7.7 | WP_006594529.1 | -
Ap4A hydrolase | P1,P4-Bis(5'-adenosyl) tetraphosphate + H2O => 2 ADP + 2 H+ | cytosol | 3.6.1.41 | WP_006590874.1 | -
ATP amine hydrolysis (spontaneous) | ATP + H+ + H2O => ITP + Ammonium | cytosol | 3.5.4.18 | none (spontaneous) | -
Adentylate kinase (ITP) | AMP + ITP <=> ADP + IDP | cytosol | - | WP_006592633.1 | -
Nucleoside-triphosphatase (ITP) | H2O + ITP => H+ + IDP + Phosphate | cytosol | 3.6.1.5 | WP_006593684.1 | -
Nucleoside triphosphate pyrophosphorylase (itp) | H2O + ITP => H+ + IMP + Diphosphate | cytosol | 3.6.1.8 | WP_006594281.1 | -
Cytosine deaminase | Cytosine + H+ + H2O => Ammonium + Uracil | cytosol | 3.5.4.1 | WP_051988913.1 | -
Uracil phosphoribosyltransferase | 5-Phospho-alpha-D-ribose 1-diphosphate + Uracil => Diphosphate + UMP | cytosol | 2.4.2.9 | WP_006592858.1 or WP_006594693.1 | -
5'-nucleotidase (UMP) | H2O + UMP => Phosphate + Uridine | cytosol | 3.1.3.5 | WP_006594157.1 | -
Uridine kinase  ATPUridine | ATP + Uridine => ADP + H+ + UMP | cytosol | 2.7.1.48 | WP_006592708.1 | -
UMP kinase | ATP + UMP <=> ADP + UDP | cytosol | 2.7.4.4 | WP_006592715.1 or WP_083875879.1 | -
Uridine kinase (GTP:Uridine) | GTP + Uridine => GDP + H+ + UMP | cytosol | 2.7.1.48 | WP_006592708.1 | -
Cytidine deaminase | Cytidine + H+ + H2O => Ammonium + Uridine | cytosol | 3.5.4.5 | WP_006592946.1 | -
ATP:cytidine 5'-phosphotransferase | ATP + Cytidine => ADP + CMP + H+ | cytosol | 2.7.1.48 | WP_006592708.1 | -
Cytidine kinase (GTP) | Cytidine + GTP => CMP + GDP + H+ | cytosol | 2.7.1.48 | WP_006592708.1 | -
Cytidylate kinase (CMP) | ATP + CMP <=> ADP + CDP | cytosol | 2.7.4.25 | WP_006592715.1 | -
Nucleoside-diphosphate kinase (ATP:CDP) | ATP + CDP <=> ADP + CTP | cytosol | 2.7.4.6 | WP_006593385.1 | -
Nucleoside-triphosphatase (CTP) | CTP + H2O => CDP + H+ + Phosphate | cytosol | 3.6.1.5 | WP_006593684.1 | -
Ribonucleoside-diphosphate reductase (CDP) | CDP + Reduced thioredoxin => DCDP + H2O + Oxidized thioredoxin | cytosol | 1.17.4.1 | WP_006590848.1 or WP_006591154.1 | -
Cytidylate kinase (dCMP) | ATP + DCMP <=> ADP + DCDP | cytosol | 2.7.4.25 | WP_006592715.1 | -
Nucleoside-diphosphate kinase (ATP:dCDP) | ATP + DCDP <=> ADP + DCTP | cytosol | 2.7.4.6 | WP_006593385.1 | -
DCTP deaminase | DCTP + H+ + H2O => DUTP + Ammonium | cytosol | 3.5.4.13 | WP_006593649.1 | -
DUTP diphosphatase | DUTP + H2O => DUMP + H+ + Diphosphate | cytosol | 3.6.1.23 | WP_006594353.1 or WP_083876228.1 | -
5'-nucleotidase (dUMP) | DUMP + H2O => Deoxyuridine + Phosphate | cytosol | 3.1.3.89 | WP_006594157.1 | -
Deoxyuridine kinase (ATP:Deoxyuridine) | ATP + Deoxyuridine => ADP + DUMP + H+ | cytosol | 2.7.1.21 | - | -
Thymidylate synthase | DUMP + 5,10-Methylenetetrahydrofolate => 7,8-Dihydrofolate + DTMP | cytosol | 2.1.1.45 | WP_006590802.1 | -
DTMP kinase | ATP + DTMP <=> ADP + DTDP | cytosol | 2.7.4.9 | WP_006593982.1 | -
Nucleoside-diphosphate kinase (ATP:dTDP) | ATP + DTDP <=> ADP + DTTP | cytosol | 2.7.4.6 | WP_006593385.1 | -
Nucleoside triphosphate pyrophosphorylase (dttp) | DTTP + H2O => DTMP + H+ + Diphosphate | cytosol | 3.6.1.19 | WP_083875798.1 or WP_083876228.1 | -
5'-nucleotidase (dTMP) | DTMP + H2O => Phosphate + Thymidine | cytosol | 3.1.3.89 | WP_006594157.1 | -
Thymidine kinase (ATP:thymidine) | ATP + Thymidine => ADP + DTMP + H+ | cytosol | 2.7.1.21 | - | -
Nucleoside-diphosphate kinase (ATP:dUDP) | ATP + DUDP <=> ADP + DUTP | cytosol | 2.7.4.6 | WP_006593385.1 | -
Nucleoside triphosphate pyrophosphorylase (dctp) | DCTP + H2O => DCMP + H+ + Diphosphate | cytosol | 3.6.1.65 | WP_006591446.1 or WP_006592575.1 or WP_051988722.1 or WP_083875798.1 or WP_083876228.1 | -
Nucleoside triphosphate pyrophosphorylase (ctp) | CTP + H2O => CMP + H+ + Diphosphate | cytosol | 3.6.1.8 | WP_006591446.1 or WP_006592575.1 or WP_051988722.1 or WP_083875798.1 | -
Deoxyadenosine deaminase | Deoxyadenosine + H+ + H2O => Deoxyinosine + Ammonium | cytosol | 3.5.4.4 | WP_040561757.1 | -
Deoxycytidine deaminase | Deoxycytidine + H+ + H2O => Deoxyuridine + Ammonium | cytosol | 3.5.4.5 | WP_006592946.1 | -
Diguanylate cyclase | 2 GTP => 2 Diphosphate + Cyclic diguanosine monophosphate | cytosol | - | WP_006592337.1 or WP_006594089.1 or WP_006594306.1 or WP_085956016.1 | -
GTP diphosphohydrolase | GTP + 2 H2O => GMP + 2 H+ + 2 Phosphate | cytosol | 3.6.1.5 | WP_083875898.1 | -
GTP amine hydrolysis (spontaneous) | GTP + H+ + H2O => Ammonium + XTP | cytosol | - | none (spontaneous) | -
Nucleoside triphosphate pyrophosphorylase (xtp) | H2O + XTP => H+ + Diphosphate + Xanthosine 5'-phosphate | cytosol | 3.6.1.66 | WP_006594281.1 | -
Linear diguanylate phosphodiesterase | H2O + 5-Phosphoguanylyl(3->5)guanosine => 2 GMP + H+ | cytosol | - | - | -
Nucleoside-diphosphate kinase (ATP:GDP) | ATP + GDP <=> ADP + GTP | cytosol | 2.7.4.6 | WP_006593385.1 | -
Nucleoside-diphosphate kinase (ATP:UDP) | ATP + UDP <=> ADP + UTP | cytosol | 2.7.4.6 | WP_006593385.1 | -
Nucleoside triphosphate pyrophosphorylase (utp) | H2O + UTP => H+ + Diphosphate + UMP | cytosol | 3.6.1.8 | WP_083875798.1 | -
Nicotinate-nucleotide adenylyltransferase | ATP + H+ + Nicotinate D-ribonucleotide <=> Deamino-NAD+ + Diphosphate | cytosol | 2.7.7.18 | WP_006593601.1 or WP_040562491.1 | -
Nucleoside-triphosphatase (GTP) | GTP + H2O => GDP + H+ + Phosphate | cytosol | 3.6.5.6 | WP_006593684.1 | -
Nucleoside triphosphate pyrophosphorylase (gtp) | GTP + H2O => GMP + H+ + Diphosphate | cytosol | 3.6.1.8 | WP_006591446.1 or WP_083875798.1 | -
Nucleoside triphosphate pyrophosphorylase (atp) | ATP + H2O => AMP + H+ + Diphosphate | cytosol | 3.6.1.8 | WP_083875798.1 | -
Nucleoside triphosphate tripolyhydrolase | GTP + H2O => Guanosine + Inorganic triphosphate | cytosol | - | WP_006591669.1 | -
Ribonucleoside-diphosphate reductase (ADP) | ADP + Reduced thioredoxin => DADP + H2O + Oxidized thioredoxin | cytosol | 1.17.4.1 | WP_006590848.1 or WP_006591154.1 | -
Deoxyadenylate kinase | ATP + DAMP <=> ADP + DADP | cytosol | 2.7.4.3 | WP_006591961.1 or WP_006592633.1 | -
Nucleoside-diphosphate kinase (ATP:dADP) | ATP + DADP <=> ADP + DATP | cytosol | 2.7.4.6 | WP_006593385.1 | -
Nucleoside triphosphate pyrophosphorylase (datp) | DATP + H2O => DAMP + H+ + Diphosphate | cytosol | 3.6.1.19 | WP_006592980.1 or WP_083875798.1 | -
Ribonucleoside-diphosphate reductase (GDP) | GDP + Reduced thioredoxin => DGDP + H2O + Oxidized thioredoxin | cytosol | 1.17.4.1 | WP_006590848.1 or WP_006591154.1 | -
Deoxyguanylate kinase (dGMP:ATP) | ATP + DGMP <=> ADP + DGDP | cytosol | 2.7.4.8 | WP_083876108.1 | -
Nucleoside-diphosphate kinase (ATP:dGDP) | ATP + DGDP <=> ADP + DGTP | cytosol | 2.7.4.6 | WP_006593385.1 | -
Nucleoside triphosphate pyrophosphorylase (dgtp) | DGTP + H2O => DGMP + H+ + Diphosphate | cytosol | 3.6.1.19 | WP_006591446.1 or WP_083875798.1 | -
Nucleoside triphosphate tripolyhydrolase | DGTP + H2O => Deoxyguanosine + Inorganic triphosphate | cytosol | 3.1.5.1 | WP_006591669.1 | -
Ribonucleoside-diphosphate reductase (UDP) | Reduced thioredoxin + UDP => DUDP + H2O + Oxidized thioredoxin | cytosol | 1.17.4.1 | WP_006590848.1 or WP_006591154.1 | -
Ribonucleoside-triphosphate reductase (GTP) (flavodoxin) | 2 Flavodoxin reduced + GTP + 2 H+ => DGTP + 2 Flavodoxin semi oxidized + H2O | cytosol | - | - | -

Genes: WP_040561757.1, WP_006592633.1, WP_006590716.1, WP_006592724.1, WP_006594733.1, WP_006593448.1, WP_006592575.1, WP_006592903.1, WP_051988687.1, WP_083875935.1, WP_006591347.1, WP_006590874.1, WP_006594529.1, WP_051988913.1, WP_006592946.1, WP_006592708.1, WP_006592715.1, WP_006591961.1, WP_006593649.1, WP_083876108.1, WP_006592337.1, WP_006594089.1, WP_006594306.1, WP_085956016.1, WP_006593982.1, WP_006594353.1, WP_083876228.1, WP_083875898.1, WP_006592263.1, WP_006594162.1, WP_006591222.1, WP_006594081.1, WP_006594164.1, WP_006594165.1, WP_006594517.1, WP_006593744.1, WP_006593385.1, WP_006593601.1, WP_040562491.1, WP_006594157.1, WP_006593684.1, WP_006591446.1, WP_083875798.1, WP_006594281.1, WP_051988722.1, WP_006592980.1, WP_006591669.1, WP_006592462.1, WP_006590848.1, WP_006591154.1, WP_006590802.1, WP_083875879.1, WP_006592858.1, WP_006594693.1

Subsystem: Nucleotide Salvage Pathway